Pathway: Citrate cycle (TCA cycle) - Paraburkholderia xenovorans LB400
KEGG pathway bxb00020
Organism: Paraburkholderia xenovorans LB400 (Prokaryotes > Bacteria > Betaproteobacteria > Paraburkholderia)
The steps and any description are KEGG's general ones. This genome's genes are matched to them by orthology.
Class: Metabolism > Carbohydrate metabolism

The citrate cycle (TCA cycle, Krebs cycle) is an important aerobic pathway for the final steps of the oxidation of carbohydrates and fatty acids. The cycle starts with acetyl-CoA, the activated form of acetate, derived from glycolysis and pyruvate oxidation for carbohydrates and from beta oxidation of fatty acids. The two-carbon acetyl group in acetyl-CoA is transferred to the four-carbon compound of oxaloacetate to form the six-carbon compound of citrate. In a series of reactions two carbons in citrate are oxidized to CO2 and the reaction pathway supplies NADH for use in the oxidative phosphorylation and other metabolic processes. The pathway also supplies important precursor metabolites including 2-oxoglutarate. At the end of the cycle the remaining four-carbon part is transformed back to oxaloacetate. According to the genome sequence data, many organisms seem to lack genes for the full cycle, but contain genes for specific segments.

[Citrate cycle (TCA cycle, Krebs cycle) (module M00009, complete in this genome)]
(1) Acetyl-CoA + Oxaloacetate <=> Citrate. Citrate + CoA <=> Acetyl-CoA + H2O + Oxaloacetate (R00351, EC 2.3.3.1, 2.3.3.5). Catalysed by citrate synthase: DR64_2948, DR64_3885, DR64_400, gltA (DR64_5220), gltA (DR64_6452), DR64_7465; 2-methylcitrate synthase: DR64_4634, DR64_5230.
(2) Citrate <=> Isocitrate. Citrate <=> cis-Aconitate + H2O (R01325, EC 4.2.1.3). Catalysed by aconitate hydratase: acnA (DR64_5233); aconitate hydratase 2 / 2-methylisocitrate dehydratase: acnB (DR64_6840). Then: Isocitrate <=> cis-Aconitate + H2O (R01900, EC 4.2.1.3). Catalysed by aconitate hydratase: acnA; aconitate hydratase 2 / 2-methylisocitrate dehydratase: acnB. Alternatively: Citrate <=> Isocitrate (R01324, EC 4.2.1.3). Catalysed by aconitate hydratase: acnA; aconitate hydratase 2 / 2-methylisocitrate dehydratase: acnB.
(3) Isocitrate => 2-Oxoglutarate. Isocitrate + NADP+ <=> Oxalosuccinate + NADPH + H+ (R01899, EC 1.1.1.42). Catalysed by isocitrate dehydrogenase: icd (DR64_2963), DR64_5865. Then: Oxalosuccinate <=> 2-Oxoglutarate + CO2 (R00268, EC 1.1.1.42). Catalysed by isocitrate dehydrogenase: icd, DR64_5865. Alternatively: Isocitrate + NADP+ <=> 2-Oxoglutarate + CO2 + NADPH + H+ (R00267, EC 1.1.1.42). Catalysed by isocitrate dehydrogenase: icd, DR64_5865. Alternatively: Isocitrate + NAD+ <=> 2-Oxoglutarate + CO2 + NADH + H+ (R00709, EC 1.1.1.41). Catalysed by isocitrate dehydrogenase (NAD+): DR64_7780.
(4) 2-Oxoglutarate + Enzyme N6-(lipoyl)lysine => [Dihydrolipoyllysine-residue succinyltransferase] S-succinyldihydrolipoyllysine. 2-Oxoglutarate + Thiamin diphosphate <=> 3-Carboxy-1-hydroxypropyl-ThPP + CO2 (R00621, EC 1.2.4.2). Catalysed by 2-oxoglutarate dehydrogenase E1 component: sucA (DR64_494). Then: 3-Carboxy-1-hydroxypropyl-ThPP + Enzyme N6-(lipoyl)lysine <=> [Dihydrolipoyllysine-residue succinyltransferase] S-succinyldihydrolipoyllysine + Thiamin diphosphate (R03316, EC 1.2.4.2). Catalysed by 2-oxoglutarate dehydrogenase E1 component: sucA. Alternatively: 2-Oxoglutarate + Enzyme N6-(lipoyl)lysine <=> [Dihydrolipoyllysine-residue succinyltransferase] S-succinyldihydrolipoyllysine + CO2 (R01700, EC 1.2.4.2). Catalysed by 2-oxoglutarate dehydrogenase E1 component: sucA.
(5) [Dihydrolipoyllysine-residue succinyltransferase] S-succinyldihydrolipoyllysine <=> Succinyl-CoA + Enzyme N6-(dihydrolipoyl)lysine. Succinyl-CoA + Enzyme N6-(dihydrolipoyl)lysine <=> CoA + [Dihydrolipoyllysine-residue succinyltransferase] S-succinyldihydrolipoyllysine (R02570, EC 2.3.1.61). Catalysed by 2-oxoglutarate dehydrogenase E2 component (dihydrolipoamide succinyltransferase): sucB (DR64_493).
(6) Enzyme N6-(dihydrolipoyl)lysine <=> Enzyme N6-(lipoyl)lysine. Enzyme N6-(dihydrolipoyl)lysine + NAD+ <=> Enzyme N6-(lipoyl)lysine + NADH + H+ (R07618, EC 1.8.1.4). Catalysed by dihydrolipoyl dehydrogenase: lpdA (DR64_3704), lpdA (DR64_492), lpd3 (DR64_5912), lpdA (DR64_7594).
(7) Succinyl-CoA <=> Succinate. ATP + Succinate + CoA <=> ADP + Orthophosphate + Succinyl-CoA (R00405, EC 6.2.1.5). Catalysed by succinyl-CoA synthetase alpha subunit: sucD (DR64_2843); succinyl-CoA synthetase beta subunit: sucC (DR64_2842). Alternatively: Succinyl-CoA + Acetate <=> Acetyl-CoA + Succinate (R10343, EC 2.8.3.18). Catalysed by succinyl-CoA:acetate CoA-transferase: DR64_5633, DR64_5733, DR64_7166.
(8) Succinate <=> Fumarate. Quinone + Succinate <=> Hydroquinone + Fumarate (R02164, EC 1.3.5.1). Catalysed by succinate dehydrogenase flavoprotein subunit: sdhA (DR64_5223); succinate dehydrogenase iron-sulfur subunit: DR64_5222; succinate dehydrogenase cytochrome b subunit: sdhC (DR64_5225); succinate dehydrogenase membrane anchor subunit: sdhD (DR64_5224).
(9) Fumarate <=> (S)-Malate. (S)-Malate <=> Fumarate + H2O (R01082, EC 4.2.1.2). Catalysed by fumarate hydratase, class I: DR64_826; fumarate hydratase, class II: fumC (DR64_3199).
(10) (S)-Malate <=> Oxaloacetate. (S)-Malate + NAD+ <=> Oxaloacetate + NADH + H+ (R00342, EC 1.1.1.37). Catalysed by malate dehydrogenase: mdh (DR64_5227).

[Pyruvate oxidation, pyruvate => acetyl-CoA (module M00307, complete in this genome)]
(1) Pyruvate + Thiamin diphosphate => 2-(alpha-Hydroxyethyl)thiamine diphosphate. Pyruvate + Thiamin diphosphate <=> 2-(alpha-Hydroxyethyl)thiamine diphosphate + CO2 (R00014, EC 1.2.4.1). Catalysed by pyruvate dehydrogenase E1 component: aceE (DR64_2145), aceE (DR64_3702), aceE (DR64_8738).
(2) 2-(alpha-Hydroxyethyl)thiamine diphosphate + Enzyme N6-(lipoyl)lysine <=> [Dihydrolipoyllysine-residue acetyltransferase] S-acetyldihydrolipoyllysine + Thiamin diphosphate (R03270, EC 1.2.4.1). Catalysed by pyruvate dehydrogenase E1 component: aceE.
(3) [Dihydrolipoyllysine-residue acetyltransferase] S-acetyldihydrolipoyllysine <=> Acetyl-CoA + Enzyme N6-(dihydrolipoyl)lysine. Acetyl-CoA + Enzyme N6-(dihydrolipoyl)lysine <=> CoA + [Dihydrolipoyllysine-residue acetyltransferase] S-acetyldihydrolipoyllysine (R02569, EC 2.3.1.12). Catalysed by pyruvate dehydrogenase E2 component (dihydrolipoyllysine-residue acetyltransferase): aceF (DR64_3703), acoC (DR64_5655), DR64_7593.
Alternative to steps 1-3: Pyruvate => Acetyl-CoA. Pyruvate + CoA + NAD+ <=> Acetyl-CoA + CO2 + NADH + H+ (R00209, EC 1.2.1.104). Catalysed by pyruvate dehydrogenase E1 component: aceE; dihydrolipoyl dehydrogenase: lpdA, lpd3; pyruvate dehydrogenase E2 component (dihydrolipoyllysine-residue acetyltransferase): aceF, acoC, DR64_7593.
(4) Enzyme N6-(dihydrolipoyl)lysine <=> Enzyme N6-(lipoyl)lysine. Reaction R07618 (lpdA, lpd3), as in step 6 of module M00009.

[Further reactions]
Oxaloacetate => Phosphoenolpyruvate. GTP + Oxaloacetate <=> GDP + Phosphoenolpyruvate + CO2 (R00431, EC 4.1.1.32). Catalysed by phosphoenolpyruvate carboxykinase (GTP): DR64_2096.
Oxaloacetate => Phosphoenolpyruvate. ITP + Oxaloacetate <=> IDP + Phosphoenolpyruvate + CO2 (R00726, EC 4.1.1.32). Catalysed by phosphoenolpyruvate carboxykinase (GTP): DR64_2096.

[Compounds on the reference map, across all species]
Pyruvate; Acetyl-CoA; 2-Oxoglutarate; Oxaloacetate; Succinate; Thiamin diphosphate; Phosphoenolpyruvate; Succinyl-CoA; Fumarate; (S)-Malate; Citrate; Isocitrate; cis-Aconitate; 2-(alpha-Hydroxyethyl)thiamine diphosphate; Oxalosuccinate; 3-Carboxy-1-hydroxypropyl-ThPP; Enzyme N6-(lipoyl)lysine; Enzyme N6-(dihydrolipoyl)lysine; [Dihydrolipoyllysine-residue succinyltransferase] S-succinyldihydrolipoyllysine; [Dihydrolipoyllysine-residue acetyltransferase] S-acetyldihydrolipoyllysine

[Modules complete in this genome]
Citrate cycle, first carbon oxidation, oxaloacetate => 2-oxoglutarate (M00010)
Citrate cycle, second carbon oxidation, 2-oxoglutarate => oxaloacetate (M00011)
Gluconeogenesis, oxaloacetate => fructose-6P (M00003)
Citrate cycle (TCA cycle, Krebs cycle) (M00009)
Pyruvate oxidation, pyruvate => acetyl-CoA (M00307)
Methylcitrate cycle (M00982)

[Related pathways]
Glycolysis / Gluconeogenesis; Ascorbate and aldarate metabolism; Fatty acid biosynthesis; Fatty acid degradation; Oxidative phosphorylation; Arginine biosynthesis; Alanine, aspartate and glutamate metabolism; Valine, leucine and isoleucine degradation; Tyrosine metabolism; D-Amino acid metabolism; Glyoxylate and dicarboxylate metabolism
